A KEGG organism pathway
Organism: Herbiconiux salviae (Prokaryotes > Bacteria > Actinomycetota > Herbiconiux)
Genes are placed on KEGG's reference pathway by orthology. The organism may not use every step.

Reactions
* 3-Hydroxy-3-(4-methylpent-3-en-1-yl)glutaryl-CoA => 7-Methyl-3-oxo-6-octenoyl-CoA. 3-Hydroxy-3-(4-methylpent-3-en-1-yl)glutaryl-CoA <=> 7-Methyl-3-oxo-6-octenoyl-CoA + Acetate (R08090, EC 4.1.3.4). Catalysed by hydroxymethylglutaryl-CoA lyase: HL652_17975.
* 7-Methyl-3-oxo-6-octenoyl-CoA => 5-Methylhex-4-enoyl-CoA. 7-Methyl-3-oxo-6-octenoyl-CoA + CoA <=> 5-Methylhex-4-enoyl-CoA + Acetyl-CoA (R08091, EC 2.3.1.16). Catalysed by acetyl-CoA acyltransferase: HL652_08380.
* 5-Methyl-3-oxo-4-hexenoyl-CoA => 3-Methylcrotonyl-CoA. 5-Methyl-3-oxo-4-hexenoyl-CoA + CoA <=> 3-Methylcrotonyl-CoA + Acetyl-CoA (R08095, EC 2.3.1.16). Catalysed by acetyl-CoA acyltransferase: HL652_08380.

The pathway described above: Pinene, camphor and geraniol degradation - Herbiconiux salviae
KEGG pathway hea00907
Class: Metabolism > Metabolism of terpenoids and polyketides
